Fatty acid biosynthesis in Brassica juncea

Class: Lipid metabolism. Proteins placed by automatic annotation (unreviewed entries).

Other members. Genes: A4ZVG8
